Photosynthesis > photorespiration > glycine decarboxylase complex > glycine dehydrogenase component P-protein
Vaccinium macrocarpon, MapMan bin assignment (PLAZA 5.0)

Identifier: 1.3.4.1
Parent bin: Photosynthesis > photorespiration > glycine decarboxylase complex

Genes assigned to this bin (2):
- vmacro14247
- vmacro00142
